Organism: Monosporascus ibericus. Proteins placed by automatic annotation (unreviewed entries).

Sub-pathway: L-histidine from 5-phospho-alpha-D-ribose 1-diphosphate
Step 1 of 9: ATP phosphoribosyltransferase (EC 2.4.2.17). Genes: DL764_010542 (A0A4V1X8I2)
  1-(5-phospho-beta-D-ribosyl)-ATP + diphosphate = 5-phospho-alpha-D-ribose 1-diphosphate + ATP [RHEA:18473]
Step 3 of 9: phosphoribosyl-AMP cyclohydrolase (EC 3.5.4.19); phosphoribosyl-ATP diphosphatase (EC 3.6.1.31); histidinol dehydrogenase (EC 1.1.1.23). Genes: DL764_004550 (A0A4Q4TFS8)
  1-(5-phospho-beta-D-ribosyl)-5'-AMP + H2O = 1-(5-phospho-beta-D-ribosyl)-5-[(5-phospho-beta-D-ribosylamino)methylideneamino]imidazole-4-carboxamide [RHEA:20049]
  1-(5-phospho-beta-D-ribosyl)-ATP + H2O = 1-(5-phospho-beta-D-ribosyl)-5'-AMP + diphosphate + H(+) [RHEA:22828]
  L-histidinol + 2 NAD(+) + H2O = L-histidine + 2 NADH + 3 H(+) [RHEA:20641]
Step 4 of 9: 1-(5-phosphoribosyl)-5-[(5-phosphoribosylamino)methylideneamino]imidazole-4-carboxamide isomerase (EC 5.3.1.16). Genes: DL764_002945 (A0A4Q4TIH8)
  1-(5-phospho-beta-D-ribosyl)-5-[(5-phospho-beta-D-ribosylamino)methylideneamino]imidazole-4-carboxamide = 5-[(5-phospho-1-deoxy-D-ribulos-1-ylimino)methylamino]-1-(5-phospho-beta-D-ribosyl)imidazole-4-carboxamide [RHEA:15469]
Step 5 of 9: imidazole glycerol-phosphate synthase (EC 4.3.2.10); glutaminase (EC 3.5.1.2). Genes: DL764_008393 (A0A4Q4SXL8)
  5-[(5-phospho-1-deoxy-D-ribulos-1-ylimino)methylamino]-1-(5-phospho-beta-D-ribosyl)imidazole-4-carboxamide + L-glutamine = D-erythro-1-(imidazol-4-yl)glycerol 3-phosphate + 5-amino-1-(5-phospho-beta-D-ribosyl)imidazole-4-carboxamide + L-glutamate + H(+) [RHEA:24793]
  L-glutamine + H2O = L-glutamate + NH4(+) [RHEA:15889]
Step 6 of 9: imidazoleglycerol-phosphate dehydratase (EC 4.2.1.19). Genes: DL764_010019 (A0A4Q4STH6)
  D-erythro-1-(imidazol-4-yl)glycerol 3-phosphate = 3-(imidazol-4-yl)-2-oxopropyl phosphate + H2O [RHEA:11040]
Step 8 of 9: histidinol-phosphatase (EC 3.1.3.15). Genes: DL764_007919 (A0A4Q4SYW8)
  L-histidinol phosphate + H2O = L-histidinol + phosphate [RHEA:14465]

Not placed at a step:
Other members. Genes: DL764_006463 (A0A4Q4T4P3)

Pathway: L-histidine biosynthesis (amino-acid biosynthesis) in Monosporascus ibericus.
